UMP biosynthesis via de novo pathway in Peptostreptococcus anaerobius 653-L

Class: Pyrimidine metabolism. Proteins placed by automatic annotation (unreviewed entries).

Sub-pathway: (S)-dihydroorotate from bicarbonate
Step 1 of 3: carbamoyl-phosphate synthase (glutamine-hydrolyzing) (EC 6.3.5.5); glutaminase (EC 3.5.1.2). Genes: carA (HMPREF0631_0547, D3MTC7)
  hydrogencarbonate + L-glutamine + 2 ATP + H2O = carbamoyl phosphate + L-glutamate + 2 ADP + phosphate + 2 H(+) [RHEA:18633]
  L-glutamine + H2O = L-glutamate + NH4(+) [RHEA:15889]
Step 1 of 3: carbamoyl-phosphate synthase (glutamine-hydrolyzing) (EC 6.3.5.5); carbamoyl-phosphate synthase (ammonia) (EC 6.3.4.16). Genes: carB (HMPREF0631_0546, D3MTC6)
  hydrogencarbonate + L-glutamine + 2 ATP + H2O = carbamoyl phosphate + L-glutamate + 2 ADP + phosphate + 2 H(+) [RHEA:18633]
  hydrogencarbonate + NH4(+) + 2 ATP = carbamoyl phosphate + 2 ADP + phosphate + 2 H(+) [RHEA:18029]
Step 2 of 3: aspartate carbamoyltransferase (EC 2.1.3.2). Genes: pyrB (HMPREF0631_0284, D3MSH5)
  carbamoyl phosphate + L-aspartate = N-carbamoyl-L-aspartate + phosphate + H(+) [RHEA:20013]
Step 3 of 3: dihydroorotase (EC 3.5.2.3). Genes: pyrC (HMPREF0631_0971, D3MTT4)
  (S)-dihydroorotate + H2O = N-carbamoyl-L-aspartate + H(+) [RHEA:24296]

Sub-pathway: orotate from (S)-dihydroorotate (NAD(+) route)
Step 1 of 1: dihydroorotate dehydrogenase (NAD(+)) (EC 1.3.1.14). Genes: pyrD (HMPREF0631_0282, D3MSH3)
  (S)-dihydroorotate + NAD(+) = orotate + NADH + H(+) [RHEA:13513]
  (S)-dihydroorotate + A = orotate + AH2 [RHEA:18073]

Sub-pathway: UMP from orotate
Step 1 of 2: orotate phosphoribosyltransferase (EC 2.4.2.10). Genes: pyrE (HMPREF0631_0281, D3MSH2)
  orotidine 5'-phosphate + diphosphate = orotate + 5-phospho-alpha-D-ribose 1-diphosphate [RHEA:10380]
Step 2 of 2: orotidine-5'-phosphate decarboxylase (EC 4.1.1.23). Genes: pyrF (HMPREF0631_0548, D3MTC8)
  orotidine 5'-phosphate + H(+) = UMP + CO2 [RHEA:11596]
